Organism: Acetobacterium bakii. Proteins placed by automatic annotation (unreviewed entries).

Sub-pathway: glutathione from L-cysteine and L-glutamate
Step 1 of 2: glutamate--cysteine ligase (EC 6.3.2.2). Genes: AKG39_08040 (A0A0L6U1F1)
  L-cysteine + L-glutamate + ATP = gamma-L-glutamyl-L-cysteine + ADP + phosphate + H(+) [RHEA:13285]

Pathway: glutathione biosynthesis (sulfur metabolism) in Acetobacterium bakii.
